Pantothenate/CoA biosynthesis in Agarivorans gilvus WH0801

Genome GCF_001420915.1 (Gammaproteobacteria); 9 of 13 orthologous groups present.

- PanB, Ketopantoate hydroxymethyltransferase (COG0413; EC 2.1.2.11): AR383_RS16475 (WP_055734113.1, 264 aa)
- PanE, Ketopantoate reductase (COG1893; EC 1.1.1.169): AR383_RS07250 (WP_198150215.1, 317 aa)
- PanD, Aspartate 1-decarboxylase (COG0853; EC 4.1.1.11): AR383_RS16465 (WP_055734111.1, 126 aa)
- GadA, Aspartate 1-decarboxylase (COG0076; EC 4.1.1.11): AR383_RS18945 (WP_055734541.1, 457 aa)
- PanC, Pantothenate synthetase (pantoate--beta-alanine ligase, AMP-forming) (COG0414; EC 6.3.2.1): AR383_RS16470 (WP_055734112.1, 282 aa)
- CoaA, Pantothenate kinase (COG1072; EC 2.7.1.33): AR383_RS09790 (WP_055732962.1, 317 aa)
- CoaBC, Phosphopantothenoylcysteine synthetase (COG0452; EC 4.1.1.36;EC 6.3.2.5): AR383_RS13405 (WP_055733593.1, 401 aa)
- CoaD, Phosphopantetheine adenylyltransferase (COG0669; EC 2.7.7.3): AR383_RS13435 (WP_055733599.1, 160 aa)
- CoaE, Dephospho-CoA kinase (COG0237; EC 2.7.1.24): AR383_RS08760 (WP_055732788.1, 200 aa)
Not found in this genome: aPPS (COG1701), PanK (COG5146), PoK (COG1829), CAB4 (COG1019)
